Organism: Chenopodium quinoa
Source: MapMan bin assignment (MapMan store resource 546)

Genes assigned to this bin (2):
- aur62021752-ra
- aur62008345-ra

MapMan bin: Nutrient uptake > nitrogen assimilation > nitrate uptake system > nitrate-CPK-NLP signalling network > regulatory protein kinase (CPK10/30) of nitrate response
Identifier: 25.1.2.4.1
Parent bin: Nutrient uptake > nitrogen assimilation > nitrate uptake system > nitrate-CPK-NLP signalling network
